Protoheme biosynthesis in Liquorilactobacillus vini DSM 20605

Class: Porphyrin-containing compound metabolism. Proteins placed by automatic annotation (unreviewed entries).

Member: coproporphyrin ferrochelatase (EC 4.99.1.9). Genes: cpfC (FD21_GL001282, A0A0R2C820), cpfC (FD21_GL000499, A0A0R2CMA7)
  Fe-coproporphyrin III + 2 H(+) = coproporphyrin III + Fe(2+) [RHEA:49572]
